FAD biosynthesis in Lactiplantibacillus plantarum WCFS1

Class: Cofactor biosynthesis. Proteins placed by automatic annotation (unreviewed entries).

Sub-pathway: FAD from FMN
Step 1 of 1: FAD synthase (EC 2.7.7.2). Genes: ribC1 (lp_0850, F9UM64)
  FMN + ATP + H(+) = FAD + diphosphate [RHEA:17237]
Step 1 of 1: FAD synthase (EC 2.7.7.2); riboflavin kinase (EC 2.7.1.26). Genes: ribC2 (lp_2031, F9UPY8)
  FMN + ATP + H(+) = FAD + diphosphate [RHEA:17237]
  riboflavin + ATP = FMN + ADP + H(+) [RHEA:14357]
